Organism: Solanum tuberosum
Source: MapMan bin assignment (Mercator4 v7, UniTato)

Component *(EAF1) (2):
Soltu.DM.09G017870, Soltu.DM.06G033730

2 (1):
Soltu.DM.02G023890

MapMan bin: Chromatin organisation > post-translational histone modification > histone acetylation > NuA4 histone acetyltransferase complex > assembly platform
Identifier: 11.3.2.1.2
Parent bin: Chromatin organisation > post-translational histone modification > histone acetylation > NuA4 histone acetyltransferase complex
Child terms with annotated genes: Chromatin organisation > post-translational histone modification > histone acetylation > NuA4 histone acetyltransferase complex > assembly platform > platform component *(EAF1) (2); 11 > 3 > 2 > 1 > 2 > 2 (1)
